A KEGG organism pathway
Organism: Aurantiacibacter gangjinensis (Prokaryotes > Bacteria > Alphaproteobacteria > Aurantiacibacter)
Derived from the reference map by orthology, which does not show that the pathway is active here.

Reaction sequence 1 (genes listed for only part of it):
Step 1: Geranylgeranyl diphosphate => Prephytoene diphosphate. 2 Geranylgeranyl diphosphate <=> Diphosphate + Prephytoene diphosphate (R02065, EC 2.5.1.32). Catalysed by 15-cis-phytoene synthase: BMF35_a1135, BMF35_a1955.
Step 2: Prephytoene diphosphate => 15-cis-Phytoene. Prephytoene diphosphate <=> Diphosphate + 15-cis-Phytoene (R04218, EC 2.5.1.32). Catalysed by 15-cis-phytoene synthase: BMF35_a1135, BMF35_a1955.
Step 3: 15-cis-Phytoene => 15,9'-dicis-Phytofluene. Reaction R09653. No gene is listed for this step.
Step 4: 15,9'-dicis-Phytofluene => 9,15,9'-tricis-zeta-Carotene. Reaction R09654. No gene is listed for this step.
Step 5: 9,15,9'-tricis-zeta-Carotene => 9,9'-dicis-zeta-Carotene. Reaction R09655. No gene is listed for this step.
Step 6: 9,9'-dicis-zeta-Carotene => 7,9,9'-tricis-Neurosporene. Reaction R09656. No gene is listed for this step.
Step 7: 7,9,9'-tricis-Neurosporene => 7,9,7',9'-tetracis-Lycopene. Reaction R09658. No gene is listed for this step.
Step 8: 7,9,7',9'-tetracis-Lycopene => Lycopene. Reaction R07512. No gene is listed for this step.
Step 9: From the product of step 2: 15-cis-Phytoene => all-trans-Phytofluene. 15-cis-Phytoene + Acceptor <=> all-trans-Phytofluene + Reduced acceptor (R09692, EC 1.3.99.28, 1.3.99.29, 1.3.99.31). Catalysed by phytoene desaturase: BMF35_a1137.
Step 10: all-trans-Phytofluene => all-trans-zeta-Carotene. all-trans-Phytofluene + Acceptor <=> all-trans-zeta-Carotene + Reduced acceptor (R04787, EC 1.3.99.28, 1.3.99.29, 1.3.99.31). Catalysed by phytoene desaturase: BMF35_a1137.
Step 11: all-trans-zeta-Carotene => all-trans-Neurosporene. all-trans-zeta-Carotene + Reduced acceptor + Oxygen <=> all-trans-Neurosporene + 2 H2O + Acceptor (R04798, EC 1.3.99.26, 1.3.99.28, 1.3.99.31). Catalysed by phytoene desaturase: BMF35_a1137.
Step 12: all-trans-Neurosporene => Lycopene. all-trans-Neurosporene + Reduced acceptor + Oxygen <=> Lycopene + Acceptor + 2 H2O (R04800, EC 1.3.99.26, 1.3.99.31). Catalysed by phytoene desaturase: BMF35_a1137.

Reaction sequence 2:
Step 1: beta-Carotene => Echinenone. beta-Carotene + 2 Reduced acceptor + 2 Oxygen <=> Echinenone + 2 Acceptor + 3 H2O (R05345, EC 1.14.99.63). Catalysed by beta-carotene/zeaxanthin 4-ketolase: BMF35_a0114.
Step 2: Echinenone => Canthaxanthin. Echinenone + 2 Reduced acceptor + 2 Oxygen <=> Canthaxanthin + 2 Acceptor + 3 H2O (R07563, EC 1.14.99.63). Catalysed by beta-carotene/zeaxanthin 4-ketolase: BMF35_a0114.
Step 3: Canthaxanthin => Phoenicoxanthin. Canthaxanthin + 2 Reduced ferredoxin + H+ + Oxygen <=> Phoenicoxanthin + 2 Oxidized ferredoxin + H2O (R07568, EC 1.14.15.24). Catalysed by beta-carotene 3-hydroxylase: BMF35_a0113.
Step 4: Phoenicoxanthin => Astaxanthin. Phoenicoxanthin + 2 Reduced ferredoxin + H+ + Oxygen <=> Astaxanthin + 2 Oxidized ferredoxin + H2O (R07572, EC 1.14.15.24). Catalysed by beta-carotene 3-hydroxylase: BMF35_a0113.

Reaction sequence 3:
Step 1: Lycopene <=> gamma-Carotene (R05341, EC 5.5.1.19). Catalysed by lycopene beta-cyclase: BMF35_a1138.
Step 2: gamma-Carotene <=> beta-Carotene (R03824, EC 5.5.1.19). Catalysed by lycopene beta-cyclase: BMF35_a1138.
Step 3: beta-Carotene => beta-Cryptoxanthin. beta-Carotene + 2 Reduced ferredoxin + H+ + Oxygen <=> beta-Cryptoxanthin + 2 Oxidized ferredoxin + H2O (R07558, EC 1.14.15.24). Catalysed by beta-carotene 3-hydroxylase: BMF35_a0113.
Step 4: beta-Cryptoxanthin => Zeaxanthin. beta-Cryptoxanthin + 2 Reduced ferredoxin + H+ + Oxygen <=> Zeaxanthin + 2 Oxidized ferredoxin + H2O (R07559, EC 1.14.15.24). Catalysed by beta-carotene 3-hydroxylase: BMF35_a0113.

Reaction sequence 4 (genes listed for only part of it):
Step 1: Lycopene => delta-Carotene. Reaction R06963. No gene is listed for this step.
Step 2: delta-Carotene <=> alpha-Carotene (R06962, EC 5.5.1.19). Catalysed by lycopene beta-cyclase: BMF35_a1138.
Step 3: alpha-Carotene => Zeinoxanthin. alpha-Carotene + 2 Reduced ferredoxin + H+ + Oxygen <=> Zeinoxanthin + 2 Oxidized ferredoxin + H2O (R07530, EC 1.14.15.24). Catalysed by beta-carotene 3-hydroxylase: BMF35_a0113.
Step 4: Zeinoxanthin => Lutein. Reaction R07531. No gene is listed for this step.

Further reactions:
- Prephytoene diphosphate => 15-cis-Phytoene. Prephytoene diphosphate <=> all-trans-Phytoene + Diphosphate (R07270, EC 2.5.1.32). Catalysed by 15-cis-phytoene synthase: BMF35_a1135, BMF35_a1955.
- all-trans-Neurosporene <=> beta-Zeacarotene (R04801, EC 5.5.1.19). Catalysed by lycopene beta-cyclase: BMF35_a1138.
- beta-Zeacarotene <=> 7,8-Dihydro-beta-carotene (R07856, EC 5.5.1.19). Catalysed by lycopene beta-cyclase: BMF35_a1138.
- (3R,2'S)-Myxol 2'-alpha-L-fucoside => (3S,2'S)-4-Ketomyxol 2'-alpha-L-fucoside. (3R,2'S)-Myxol 2'-alpha-L-fucoside + 2 Reduced acceptor + 2 Oxygen <=> (3S,2'S)-4-Ketomyxol 2'-alpha-L-fucoside + 2 Acceptor + 3 H2O (R07557, EC 1.14.99.64). Catalysed by beta-carotene/zeaxanthin 4-ketolase: BMF35_a0114.
- alpha-Cryptoxanthin => Lutein. alpha-Cryptoxanthin + 2 Reduced ferredoxin + H+ + Oxygen <=> Lutein + 2 Oxidized ferredoxin + H2O (R07851, EC 1.14.15.24). Catalysed by beta-carotene 3-hydroxylase: BMF35_a0113.
- Echinenone => 3'-Hydroxyechinenone. Echinenone + 2 Reduced ferredoxin + H+ + Oxygen <=> 3'-Hydroxyechinenone + 2 Oxidized ferredoxin + H2O (R07561, EC 1.14.15.24). Catalysed by beta-carotene 3-hydroxylase: BMF35_a0113.
- 3'-Hydroxyechinenone => Phoenicoxanthin. 3'-Hydroxyechinenone + 2 Reduced acceptor + 2 Oxygen <=> Phoenicoxanthin + 2 Acceptor + 3 H2O (R07566, EC 1.14.99.64). Catalysed by beta-carotene/zeaxanthin 4-ketolase: BMF35_a0114.
- 3'-Hydroxyechinenone => Adonixanthin. 3'-Hydroxyechinenone + 2 Reduced ferredoxin + H+ + Oxygen <=> Adonixanthin + 2 Oxidized ferredoxin + H2O (R07569, EC 1.14.15.24). Catalysed by beta-carotene 3-hydroxylase: BMF35_a0113.
- Adonixanthin => Astaxanthin. Adonixanthin + 2 Reduced acceptor + 2 Oxygen <=> Astaxanthin + 2 Acceptor + 3 H2O (R07573, EC 1.14.99.64). Catalysed by beta-carotene/zeaxanthin 4-ketolase: BMF35_a0114.
- Echinenone => 3-Hydroxyechinenone. Echinenone + 2 Reduced ferredoxin + H+ + Oxygen <=> 3-Hydroxyechinenone + 2 Oxidized ferredoxin + H2O (R07562, EC 1.14.15.24). Catalysed by beta-carotene 3-hydroxylase: BMF35_a0113.
- 3-Hydroxyechinenone => Phoenicoxanthin. 3-Hydroxyechinenone + 2 Reduced acceptor + 2 Oxygen <=> Phoenicoxanthin + 2 Acceptor + 3 H2O (R07567, EC 1.14.99.63). Catalysed by beta-carotene/zeaxanthin 4-ketolase: BMF35_a0114.
- 3-Hydroxyechinenone => Adonixanthin. 3-Hydroxyechinenone + 2 Reduced ferredoxin + H+ + Oxygen <=> Adonixanthin + 2 Oxidized ferredoxin + H2O (R07570, EC 1.14.15.24). Catalysed by beta-carotene 3-hydroxylase: BMF35_a0113.
- Zeaxanthin => Adonixanthin. Zeaxanthin + 2 Reduced acceptor + 2 Oxygen <=> Adonixanthin + 2 Acceptor + 3 H2O (R07571, EC 1.14.99.64). Catalysed by beta-carotene/zeaxanthin 4-ketolase: BMF35_a0114.
- beta-Cryptoxanthin => 3'-Hydroxyechinenone. beta-Cryptoxanthin + 2 Reduced acceptor + 2 Oxygen <=> 3'-Hydroxyechinenone + 2 Acceptor + 3 H2O (R07564, EC 1.14.99.63). Catalysed by beta-carotene/zeaxanthin 4-ketolase: BMF35_a0114.
- beta-Cryptoxanthin => 3-Hydroxyechinenone. beta-Cryptoxanthin + 2 Reduced acceptor + 2 Oxygen <=> 3-Hydroxyechinenone + 2 Acceptor + 3 H2O (R07565, EC 1.14.99.64). Catalysed by beta-carotene/zeaxanthin 4-ketolase: BMF35_a0114.

This pathway is Carotenoid biosynthesis - Aurantiacibacter gangjinensis.
KEGG pathway egn00906
Class: Metabolism > Metabolism of terpenoids and polyketides

Modules complete in this genome:
- Lycopene biosynthesis, geranylgeranyl-PP => lycopene (M00097)
- Astaxanthin biosynthesis, beta-carotene => astaxanthin (M01044)
- Zeaxanthin biosynthesis, lycopene => beta-carotene => zeaxanthin (M01045)
